A KEGG organism pathway
Organism: Bos javanicus (banteng) (Eukaryotes > Animals > Mammals > Artiodactyla)
The steps and any description are KEGG's general ones. This genome's genes are matched to them by orthology.
Only part of this genome's gene assignments is listed here.

Interactions and regulation (reference wiring, genes placed by orthology):
* Key: -> activation, -| inhibition, => induced expression, =| repressed expression, --- binding, -+- dissociation, ..> indirect effect, -/- lost interaction, ... state change.
* Protein --- UBA52 group (UBA52, UBC, UBB, 133235724 [RP-L40e])
* PRNP -| the complex of PSMA6 group (PSMA6, PSMA2, PSMA4, PSMA8, PSMA7, PSMA5, PSMA1, PSMA3, PSMB6, PSMB3, PSMB2, PSMB5, PSMB1, 133253746 [PSMA2]) + PSMC6 group (PSMC6, PSMC3, PSMD2, PSMD3, PSMD12, PSMD11, PSMD6, PSMD14, PSMD8, ADRM1, SEM1, 133227659 [PSMC6])
* SOD1/133259330 [SOD1] -| the complex of PSMA6 group + PSMC6 group
* SNCA -| the complex of PSMA6 group + PSMC6 group
* Amyloid beta protein 40/Amyloid beta protein 42 -| the complex of PSMA6 group + PSMC6 group
* HTT -| the complex of PSMA6 group + PSMC6 group
* TARDBP -> PSMA6 group (indirect effect)
* Amyloid beta protein 40/Amyloid beta protein 42 -> CHRM1/CHRM3; GRIN2A/GRIN2C/GRIN2D
* Amyloid beta protein 40/Amyloid beta protein 42 -> GRM5 (indirect effect)
* CHRM1/CHRM3 -> 133252724 [GNAQ]
* 133252724 [GNAQ] -> PLCB3 group (PLCB3, PLCB2, PLCB1, PLCB4, PLCG1)
* PLCB3 group -> Diacylglycerol; D-myo-Inositol 1,4,5-trisphosphate
* Diacylglycerol -> PRKCA/PRKCB/PRKCG
* D-myo-Inositol 1,4,5-trisphosphate -> ITPR1/ITPR2
* GRM5 -> 133252724 [GNAQ]
* Acetylcholine -> CHRM1/CHRM3
* UBE2L3 --- UBA52 group
* PRNP -> GRIN2A/GRIN2C/GRIN2D (indirect effect)
* PSEN1/PSEN2 -> ITPR1/ITPR2; RYR1/RYR2/RYR3
* VAPB/133236587 [VAPB] -| ATF6
* ATF6 => DDIT3; HSPA5; XBP1
* UBA1 --- UBA52 group
* L-Glutamate -> GRM5; GRIN2A/GRIN2C/GRIN2D; GRIA2/GRIA3/GRIA4
* PDYN -> GRIN2A/GRIN2C/GRIN2D
* HTT -/- DLG4
* DLG4 -> GRIN2A/GRIN2C/GRIN2D
* HTT -> ITPR1/ITPR2
* ATXN2/ATXN2L/ATXN3 -> ITPR1/ITPR2
* Calcium cation -> 133233461 [CALM]
* 133233461 [CALM] -> PPP3CB group (PPP3CB, PPP3CA, PPP3CC, PPP3R2, PPP3R1)
* PPP3CB group -> BAD (dephosphorylation)
* SOD1/133259330 [SOD1] -| HSPA5
* HSPA5 -| ATF6; ERN1; EIF2AK3
* ERN1 -> XBP1; TRAF2
* TRAF2 -> MAP3K5
* MAP3K5 -> MAP2K7
* MAP2K7 -> MAPK8/MAPK10/MAPK9 (phosphorylation)
* XBP1 => DDIT3
* EIF2AK3 -> EIF2S1
* EIF2S1 -> ATF4
* ATF4 => DDIT3
* SNCA -| HSPA5
* Amyloid beta protein 40/Amyloid beta protein 42 -> CACNA1B group (CACNA1B, CACNA1C, CACNA1D, CACNA1S); 133234299 [CHRNA7]; FAS
* FAS -> FADD
* FADD -> CASP8
* PRNP -| CACNA1B group
* HTT -| STX1A
* STX1A -| CACNA1B group
* PRNP -| HSPA5
* HTT -> MAP3K10
* MAP3K10 -> MAP2K7 (phosphorylation)
* Rotenone -| ND1 group (ND1, ND3, ND4, ND4L, ND6, NDUFV1, NDUFV2, NDUFA2, NDUFA5, NDUFA8, NDUFA9, NDUFAB1, NDUFA12, NDUFA13, NDUFB2, NDUFB5, NDUFB8, NDUFB10, NDUFB11, NDUFS1, NDUFS5, NDUFS6, NDUFS8, NDUFC2, 133249858 [NDUFV2], 133252830 [NDUFA2], 133248622 [NDUFA3], 133235372 [NDUFAB1], 133259419 [NDUFB2], 133251279 [NDUFB3], 133243428 [NDUFB8])
* FASLG -> FAS
* 1-Methyl-4-phenylpyridinium -| ND1 group
* PINK1 -| ND1 group
* SNCA -| ND1 group
* TARDBP -| ND1 group
* HTT -/- CASP8
* CASP8 -> CASP3
* Maneb -| CYTB group (CYTB, 133260128 [CYC1], 133244656 [QCR6], 133251253 [QCR8], 133229064 [QCR9])
* SOD1/133259330 [SOD1] -| VDAC1; TOMM40/TOMM40L
* SOD1/133259330 [SOD1] -> Superoxide/Hydrogen peroxide (indirect effect)
* Amyloid beta protein 40/Amyloid beta protein 42 -| COX3 group (COX3, COX1, 133234369 [COX5A], 133235492 [COX5B], 133260159 [COX6C], 133243418 [COX7A], 133254424 [COX7A], 133241396 [COX8])
* HTT -| SDHC/133258534 [SDHC]; CYTB group
* BCL2 -| VDAC1
* APAF1 -> CASP9
* CASP9 -> CASP3
* Amyloid beta protein 40/Amyloid beta protein 42 -> PPID
* Amyloid beta protein 40/Amyloid beta protein 42 -| HSD17B10
* HSD17B10 -> VDAC1 group (VDAC1, SLC25A31, SLC25A4, SLC25A6, SLC25A5, VDAC2, VDAC3, 133247860 [VDAC2])
* PPID -> VDAC1 group
* BCL2L1 -/- BAX
* TNF -> TNFRSF1A/TNFRSF1B
* TNFRSF1A/TNFRSF1B -> DAXX
* DAXX -> MAP3K5
* MAP3K5 -> MAP2K3 (phosphorylation)
* MAP2K3 -> MAPK14 group (MAPK14, MAPK13, MAPK12, MAPK11) (phosphorylation)
* the complex of TBK1 + TANK -> SMCR8 (phosphorylation)
* RAB1A -/- C9orf72/133230579 [C9ORF72]
* C9orf72/133230579 [C9ORF72] -/- the complex of ULK1/ULK2 + ATG13 + ATG101
* the complex of ULK1/ULK2 + ATG13 + ATG101 -> the complex of BECN2/BECN1 + PIK3R4 (phosphorylation)
* HTT -| BECN2/BECN1
* ATXN3 -/- BECN2/BECN1
* ALS2 -/- RAB5A
* PSEN1 -> GSK3B
* GSK3B -| KIF5A group (KIF5A, KIF5B, KIF5C, KLC3, KLC1, KLC4, KLC2) (phosphorylation)
* NEFM -| KIF5A group
* NEFH -| KIF5A group
* MTOR -| ULK1/ULK2
* ATG101 -> RB1CC1 (phosphorylation)
* the complex of BECN2/BECN1 + PIK3R4 + PIK3C3 + ATG14 -> 1-Phosphatidyl-1D-myo-inositol 3-phosphate
* 1-Phosphatidyl-1D-myo-inositol 3-phosphate -> WIPI1/WIPI2; ZFYVE1
* ATG2B/ATG2A --- WIPI1/WIPI2
* Calcium cation -> PPP3CB group; CAPN1/CAPN2
* PPP3CB group -> GSK3B
* GSK3B -> MAPT (phosphorylation)
* MAPT -| TUBB2A group (TUBB2A, TUBB, TUBB6, TUBB4A, TUBB4B, TUBB1, 133236780 [TUBB], 133240301 [TUBB])
* 133233461 [CALM] -> CAMK2G group (CAMK2G, CAMK2B, CAMK2D, CAMK2A)
* CAMK2G group -> MAPT (phosphorylation)
* PRNP -> GSK3B; CSNK2B
* CSNK2B -| KIF5A group (phosphorylation)
* HTT -> MAPK8/MAPK10/MAPK9
* MAPK8/MAPK10/MAPK9 -| KIF5A group (phosphorylation)
* FZD7 group (FZD7, FZD1, FZD2, FZD3, FZD4, FZD5, FZD8, FZD6, FZD10, FZD9) -> DVL1/DVL2/DVL3
* DVL1/DVL2/DVL3 -| GSK3B
* GSK3B -| CTNNB1 (phosphorylation)
* CDK5 -> MAPT (phosphorylation)
* SOD1/133259330 [SOD1] -| DNAH14 group (DNAH14, DNAH10, DNAH2, DNAH17, DNAH9, DNAH5, DNAH12, DNAH1, DNAH8, DNAH3, DNAH11, DNAH6, DNAH7, DNAI2, DNAL1)
* Amyloid beta protein 40/Amyloid beta protein 42 -> AGER
* Amyloid beta protein 40/Amyloid beta protein 42 -> DKK1/DKK4/DKK2 (indirect effect)
* DKK1/DKK4/DKK2 -| WNT1 group (WNT1, WNT2B, WNT2, WNT4, WNT5A, WNT5B, WNT6, WNT10A, WNT10B, WNT11, WNT16)
* WNT1 group -> the complex of LRP5/LRP6 + FZD7 group
* AGER -> KRAS/NRAS; CYBB/NOX4
* CYBB/NOX4 -> Superoxide
* Superoxide -> RELA/NFKB1
* RELA/NFKB1 => NOS2; PTGS2; TNF; IL6; IL1B; CSF1
* KRAS/NRAS -> ARAF/BRAF/RAF1
* ARAF/BRAF/RAF1 -> MAP2K1/MAP2K2 (phosphorylation)
* MAP2K1/MAP2K2 -> MAPK1/MAPK3 (phosphorylation)
* [Protein]-N(epsilon)-(carboxymethyl)lysine/[Protein]-N(epsilon)-(carboxyethyl)lysine/[Protein]-pyrraline -> AGER

Genes:
* WNT2B (133244096): wingless-type MMTV integration site family, member 2 [K00182]
* WNT2 (133246085): wingless-type MMTV integration site family, member 2 [K00182]
* SDHC (133237994): succinate dehydrogenase (ubiquinone) cytochrome b560 subunit [K00236]
* 133258534: succinate dehydrogenase (ubiquinone) cytochrome b560 subunit [K00236]
* WNT4 (133233807): wingless-type MMTV integration site family, member 4 [K00408]
* CYTB (7901819): ubiquinol-cytochrome c reductase cytochrome b subunit [K00412]
* 133260128: ubiquinol-cytochrome c reductase cytochrome c1 subunit [K00413]
* 133244656: ubiquinol-cytochrome c reductase subunit 6 [K00416]
* 133251253: ubiquinol-cytochrome c reductase subunit 8 [K00418]
* 133229064: ubiquinol-cytochrome c reductase subunit 9 [K00419]
* GPX8 (133233585): glutathione peroxidase [K00432; EC 1.11.1.9]
* GPX1 (133235745): glutathione peroxidase [K00432; EC 1.11.1.9]
* GPX6 (133236580): glutathione peroxidase [K00432; EC 1.11.1.9]
* GPX5 (133236581): glutathione peroxidase [K00432; EC 1.11.1.9]
* GPX7 (133244584): glutathione peroxidase [K00432; EC 1.11.1.9]
* GPX3 (133251505): glutathione peroxidase [K00432; EC 1.11.1.9]
* GPX2 (133254833): glutathione peroxidase [K00432; EC 1.11.1.9]
* WNT5A (133235297): wingless-type MMTV integration site family, member 5 [K00444]
* WNT5B (133248330): wingless-type MMTV integration site family, member 5 [K00444]
* WNT6 (133229041): wingless-type MMTV integration site family, member 6 [K00445]
* PIK3C3 (133237490): phosphatidylinositol 3-kinase [K00914; EC 2.7.1.137]
* PLCG1 (133259725): phosphatidylinositol phospholipase C, gamma-1 [K01116; EC 3.1.4.11]
* WNT10A (133229034): wingless-type MMTV integration site family, member 10 [K01357]
* WNT10B (133247447): wingless-type MMTV integration site family, member 10 [K01357]
* CAPN1 (133241417): calpain-1 [K01367; EC 3.4.22.52]
* WNT11 (133226876): wingless-type MMTV integration site family, member 11 [K01384]
* WNT16 (133246348): wingless-type MMTV integration site family, member 16 [K01558]
* APAF1 (133247772): apoptotic protease-activating factor [K02084]
* APC2 (133251203): adenomatosis polyposis coli protein [K02085]
* APC (133255512): adenomatosis polyposis coli protein [K02085]
* CDK5 (133246654): cyclin-dependent kinase 5 [K02090; EC 2.7.11.22]
* CTNNB1 (133235098): catenin beta 1 [K02105]
* ATP8 (7901811): F-type H+-transporting ATPase subunit 8 [K02125]
* ATP6 (7901812): F-type H+-transporting ATPase subunit a [K02126]
* 133231026: F-type H+-transporting ATPase subunit b [K02127]
* ATP5PB (133244112): F-type H+-transporting ATPase subunit b [K02127]
* ATP5MC1 (133232272): F-type H+-transporting ATPase subunit c [K02128]
* ATP5MC2 (133247291): F-type H+-transporting ATPase subunit c [K02128]
* 133247501: F-type H+-transporting ATPase subunit c [K02128]
* ATP5MC3 (133258345): F-type H+-transporting ATPase subunit c [K02128]
* ATP5F1A (133237695): F-type H+-transporting ATPase subunit alpha [K02132]
* 133247622: F-type H+-transporting ATPase subunit alpha [K02132]
* ATP5F1B (133247689): F-type H+-transporting ATPase subunit beta [K02133; EC 7.1.2.2]
* ATP5F1D (133251196): F-type H+-transporting ATPase subunit delta [K02134]
* ATP5F1E (133259471): F-type H+-transporting ATPase subunit epsilon [K02135]
* ATP5F1C (133258968): F-type H+-transporting ATPase subunit gamma [K02136]
* ATP5PO (133241157): F-type H+-transporting ATPase subunit O [K02137]
* ATP5PD (133232893): F-type H+-transporting ATPase subunit d [K02138]
* AXIN1 (133238017): axin 1 [K02157]
* BAD (133241390): Bcl-2-antagonist of cell death [K02158]
* BAX (133230911): apoptosis regulator BAX [K02159]
* BCL2 (133237830): apoptosis regulator Bcl-2 [K02161]
* DKK1 (133239112): dickkopf 1/2/4 [K02165]
* DKK4 (133240054): dickkopf 1/2/4 [K02165]
* DKK2 (133249284): dickkopf 1/2/4 [K02165]
* 133233461: calmodulin-alpha-like [K02183]
* CASP3 (133239873): caspase 3 [K02187; EC 3.4.22.56]
* FZD2 (133232550): frizzled 2 [K02235]
* COX1 (7901809): cytochrome c oxidase subunit 1 [K02256; EC 7.1.1.9]
* COX3 (7901813): cytochrome c oxidase subunit 3 [K02262]
* 133234369: cytochrome c oxidase subunit 5a [K02264]
* 133235492: cytochrome c oxidase subunit 5b [K02265]
* 133260159: cytochrome c oxidase subunit 6c [K02268]
* 133243418: cytochrome c oxidase subunit 7A2, mitochondrial [K02270]
* 133254424: cytochrome c oxidase subunit 7A2, mitochondrial-like [K02270]
* 133241396: cytochrome c oxidase subunit 8 [K02273]
* DAXX (133236092): death-associated protein 6 [K02308]
* FZD3 (133252443): frizzled 3 [K02329]
* DVL1 (133227937): segment polarity protein dishevelled [K02353]
* DVL2 (133232041): segment polarity protein dishevelled [K02353]
* DVL3 (133246167): segment polarity protein dishevelled [K02353]
* FZD4 (133241028): frizzled 4 [K02354]
* FADD (133241586): FAS-associated death domain protein [K02373]
* FZD5 (133227871): frizzled 5/8 [K02375]
* FZD8 (133259069): frizzled 5/8 [K02375]
* FZD6 (133260647): frizzled 6 [K02376]
* FZD7 (133227272): frizzled 1/7 [K02432]
* FZD1 (133245807): frizzled 1/7 [K02432]
* NFKB1 (133249306): nuclear factor NF-kappa-B p105 subunit [K02580]
* PRKCA (133232989): classical protein kinase C alpha type [K02677; EC 2.7.11.13]
* PSMA1 (133261916): 20S proteasome subunit alpha 6 [K02725; EC 3.4.25.1]
* PSMA2 (133246315): 20S proteasome subunit alpha 2 [K02726; EC 3.4.25.1]
* 133253746: 20S proteasome subunit alpha 2 [K02726; EC 3.4.25.1]
* PSMA3 (133254761): 20S proteasome subunit alpha 7 [K02727; EC 3.4.25.1]
* PSMA4 (133234322): 20S proteasome subunit alpha 3 [K02728; EC 3.4.25.1]
* PSMA5 (133244166): 20S proteasome subunit alpha 5 [K02729; EC 3.4.25.1]
* PSMA6 (133233953): 20S proteasome subunit alpha 1 [K02730; EC 3.4.25.1]
* PSMA8 (133237551): 20S proteasome subunit alpha 4 [K02731; EC 3.4.25.1]
* PSMA7 (133259447): 20S proteasome subunit alpha 4 [K02731; EC 3.4.25.1]
* PSMB1 (133254338): 20S proteasome subunit beta 6 [K02732; EC 3.4.25.1]
* PSMB2 (133244859): 20S proteasome subunit beta 4 [K02734; EC 3.4.25.1]
* PSMB3 (133232322): 20S proteasome subunit beta 3 [K02735; EC 3.4.25.1]
* PSMB5 (133255833): 20S proteasome subunit beta 5 [K02737; EC 3.4.25.1]
* PSMB6 (133232015): 20S proteasome subunit beta 1 [K02738; EC 3.4.25.1]
* FZD10 (133228732): frizzled 9/10 [K02842]
* FZD9 (133238615): frizzled 9/10 [K02842]
* 133235724: ubiquitin-large subunit ribosomal protein L40e [K02927]
* UBA52 (133250373): ubiquitin-large subunit ribosomal protein L40e [K02927]
* PSMD2 (133246110): 26S proteasome regulatory subunit N1 [K03028]
* PSMD14 (133259411): 26S proteasome regulatory subunit N11 [K03030]
* PSMD8 (133230530): 26S proteasome regulatory subunit N12 [K03031]
* PSMD3 (133232370): 26S proteasome regulatory subunit N3 [K03033]
* PSMD12 (133232675): 26S proteasome regulatory subunit N5 [K03035]
* PSMD11 (133231817): 26S proteasome regulatory subunit N6 [K03036]
* PSMD6 (133235255): 26S proteasome regulatory subunit N7 [K03037]
* 133227659: 26S proteasome regulatory subunit T4 [K03064]
* PSMC6 (133255617): 26S proteasome regulatory subunit T4 [K03064]
* PSMC3 (133227059): 26S proteasome regulatory subunit T5 [K03065]
* LRP5 (133241562): low density lipoprotein receptor-related protein 5/6 [K03068]
* LRP6 (133248091): low density lipoprotein receptor-related protein 5/6 [K03068]
* GSK3B (133237455): glycogen synthase kinase 3 beta [K03083; EC 2.7.11.26]
* FRAT2 (133239237): frequently rearranged in advanced T-cell lymphomas 2 [K03096]
* CSNK2B (133236900): casein kinase II subunit beta [K03115]
* TNF (133236889): tumor necrosis factor superfamily, member 2 [K03156]
* TNFRSF1A (133248262): tumor necrosis factor receptor superfamily member 1A [K03158]
* TRAF2 (133257791): TNF receptor-associated factor 2 [K03173; EC 2.3.2.27]
* UBA1 (133243248): ubiquitin-activating enzyme E1 [K03178; EC 6.2.1.45]
* WNT1 (133247450): wingless-type MMTV integration site family, member 1 [K03209]
* EIF2S1 (133254854): translation initiation factor 2 subunit 1 [K03237]
* CAT (133226957): catalase [K03781; EC 1.11.1.6]
* CAPN2 (133227620): calpain-2 [K03853; EC 3.4.22.53]
* ND1 (7901820): NADH-ubiquinone oxidoreductase chain 1 [K03878; EC 7.1.1.2]
* ND3 (7901814): NADH-ubiquinone oxidoreductase chain 3 [K03880; EC 7.1.1.2]
* ND4 (7901816): NADH-ubiquinone oxidoreductase chain 4 [K03881; EC 7.1.1.2]
* ND4L (7901815): NADH-ubiquinone oxidoreductase chain 4L [K03882; EC 7.1.1.2]
* ND6 (7901818): NADH-ubiquinone oxidoreductase chain 6 [K03884; EC 7.1.1.2]
* NDUFS1 (133227662): NADH dehydrogenase (ubiquinone) Fe-S protein 1 [K03934; EC 7.1.1.2]
* NDUFS5 (133244799): NADH dehydrogenase (ubiquinone) Fe-S protein 5 [K03938]
* NDUFS6 (133233789): NADH dehydrogenase (ubiquinone) Fe-S protein 6 [K03939]
* NDUFS8 (133241556): NADH dehydrogenase (ubiquinone) Fe-S protein 8 [K03941; EC 7.1.1.2]
* NDUFV1 (133241546): NADH dehydrogenase (ubiquinone) flavoprotein 1 [K03942; EC 7.1.1.2]
* NDUFV2 (133237645): NADH dehydrogenase (ubiquinone) flavoprotein 2 [K03943; EC 7.1.1.2]
* 133249858: NADH dehydrogenase (ubiquinone) flavoprotein 2 [K03943; EC 7.1.1.2]
* NDUFA2 (133251368): NADH dehydrogenase (ubiquinone) 1 alpha subcomplex subunit 2 [K03946]
* 133252830: NADH dehydrogenase (ubiquinone) 1 alpha subcomplex subunit 2 [K03946]
* 133248622: NADH dehydrogenase (ubiquinone) 1 alpha subcomplex subunit 3 [K03947]
* NDUFA5 (133246359): NADH dehydrogenase (ubiquinone) 1 alpha subcomplex subunit 5 [K03949]
* NDUFA8 (133257499): NADH dehydrogenase (ubiquinone) 1 alpha subcomplex subunit 8 [K03952]
* NDUFA9 (133248283): NADH dehydrogenase (ubiquinone) 1 alpha subcomplex subunit 9 [K03953]
* 133235372: NADH dehydrogenase (ubiquinone) 1 alpha/beta subcomplex 1, acyl-carrier protein [K03955]
* NDUFAB1 (133238392): NADH dehydrogenase (ubiquinone) 1 alpha/beta subcomplex 1, acyl-carrier protein [K03955]
* NDUFB2 (133246506): NADH dehydrogenase (ubiquinone) 1 beta subcomplex subunit 2 [K03958]
* 133259419: NADH dehydrogenase (ubiquinone) 1 beta subcomplex subunit 2 [K03958]
* 133251279: NADH dehydrogenase (ubiquinone) 1 beta subcomplex subunit 3 [K03959]
* NDUFB5 (133246699): NADH dehydrogenase (ubiquinone) 1 beta subcomplex subunit 5 [K03961]
* NDUFB8 (133239292): NADH dehydrogenase (ubiquinone) 1 beta subcomplex subunit 8 [K03964]
* 133243428: NADH dehydrogenase (ubiquinone) 1 beta subcomplex subunit 8 [K03964]
* NDUFB10 (133238101): NADH dehydrogenase (ubiquinone) 1 beta subcomplex subunit 10 [K03966]
* NDUFC2 (133241082): NADH dehydrogenase (ubiquinone) 1 subunit C2 [K03968]
* CHRM1 (133241341): muscarinic acetylcholine receptor M1 [K04129]
* CHRM3 (133240344): muscarinic acetylcholine receptor M3 [K04131]
* GPR37 (133246372): prosaposin receptor [K04243]
* PPP3CB (133240473): serine/threonine-protein phosphatase 2B catalytic subunit [K04348; EC 3.1.3.16]
* PPP3CA (133249319): serine/threonine-protein phosphatase 2B catalytic subunit [K04348; EC 3.1.3.16]
* PPP3CC (133253335): serine/threonine-protein phosphatase 2B catalytic subunit [K04348; EC 3.1.3.16]
* BDNF (133226908): brain-derived neurotrophic factor [K04355]
* BRAF (133246503): B-Raf proto-oncogene serine/threonine-protein kinase [K04365; EC 2.7.11.1]
* RAF1 (133235543): RAF proto-oncogene serine/threonine-protein kinase [K04366; EC 2.7.11.1]
* MAP2K1 (133255661): mitogen-activated protein kinase kinase 1 [K04368; EC 2.7.12.2]
* MAP2K2 (133250870): mitogen-activated protein kinase kinase 2 [K04369; EC 2.7.12.2]
* MAPK1 (133229177): mitogen-activated protein kinase 1/3 [K04371; EC 2.7.11.24]
* MAPK3 (133238450): mitogen-activated protein kinase 1/3 [K04371; EC 2.7.11.24]
* ATF4 (133248413): cyclic AMP-dependent transcription factor ATF-4 [K04374]
* MAPT (133232599): microtubule-associated protein tau [K04380]
* AXIN2 (133232984): axin 2 [K04385]
* FASLG (133227752): tumor necrosis factor ligand superfamily member 6 [K04389]
* FAS (133239139): tumor necrosis factor receptor superfamily member 6 [K04390]
* CASP7 (133239422): caspase 7 [K04397; EC 3.4.22.60]
* CASP8 (133227120): caspase 8 [K04398; EC 3.4.22.61]
* CASP9 (133227983): caspase 9 [K04399; EC 3.4.22.62]
* MAP3K10 (133230601): mitogen-activated protein kinase kinase kinase 10 [K04418; EC 2.7.11.25]
* MAP3K5 (133254071): mitogen-activated protein kinase kinase kinase 5 [K04426; EC 2.7.11.25]
* MAP2K7 (133250747): mitogen-activated protein kinase kinase 7 [K04431; EC 2.7.12.2]
* MAP2K3 (133232201): mitogen-activated protein kinase kinase 3 [K04432; EC 2.7.12.2]
* MAPK8 (133240572): mitogen-activated protein kinase 8/9/10 (c-Jun N-terminal kinase) [K04440; EC 2.7.11.24]
* MAPK10 (133249809): mitogen-activated protein kinase 8/9/10 (c-Jun N-terminal kinase) [K04440; EC 2.7.11.24]
* MAPK9 (133250268): mitogen-activated protein kinase 8/9/10 (c-Jun N-terminal kinase) [K04440; EC 2.7.11.24]
* MAPK14 (133236154): p38 MAP kinase [K04441; EC 2.7.11.24]
* MAPK13 (133236156): p38 MAP kinase [K04441; EC 2.7.11.24]
* MAPK12 (133248575): p38 MAP kinase [K04441; EC 2.7.11.24]
* MAPK11 (133248576): p38 MAP kinase [K04441; EC 2.7.11.24]
* DDIT3 (133247656): DNA damage-inducible transcript 3 [K04452]
* PSEN1 (133254934): presenilin 1 [K04505; EC 3.4.23.-]
* CAMK2G (133240489): calcium/calmodulin-dependent protein kinase (CaM kinase) II [K04515; EC 2.7.11.17]
* CAMK2B (133246298): calcium/calmodulin-dependent protein kinase (CaM kinase) II [K04515; EC 2.7.11.17]
* CAMK2D (133249236): calcium/calmodulin-dependent protein kinase (CaM kinase) II [K04515; EC 2.7.11.17]
* CAMK2A (133251484): calcium/calmodulin-dependent protein kinase (CaM kinase) II [K04515; EC 2.7.11.17]
* IL1B (133257086): interleukin 1 beta [K04519]
* PSEN2 (133227656): presenilin 2 [K04522; EC 3.4.23.-]
* SNCA (133249368): alpha-synuclein [K04528]
* HTT (133249923): huntingtin [K04533]
* UBE2L3 (133229185): ubiquitin-conjugating enzyme E2 L3 [K04552; EC 2.3.2.23]
* UBE2J2 (133227956): ubiquitin-conjugating enzyme E2 J2 [K04554; EC 2.3.2.23]
* SEPTIN5 (133229225): septin 5 [K04557]
* SNCAIP (133251015): synphilin-1 [K04558]
* STX1A (133238602): syntaxin 1A [K04560]
* SOD1 (133247155): superoxide dismutase, Cu-Zn family [K04565; EC 1.15.1.1]
* 133259330: superoxide dismutase, Cu-Zn family [K04565; EC 1.15.1.1]
* BCL2L1 (133259562): Bcl-2-like 1 (apoptosis regulator Bcl-X) [K04570]
* NEFM (133252882): neurofilament medium polypeptide (neurofilament 3) [K04573]
* NEFH (133229055): neurofilament heavy polypeptide [K04574]
* ALS2 (133227209): amyotrophic lateral sclerosis 2 protein [K04575]
* GRM5 (133241022): metabotropic glutamate receptor 5 [K04604]
* 133252724: guanine nucleotide-binding protein G(q) subunit alpha [K04634]
* RELA (133241457): transcription factor p65 [K04735]
* 133234299: nicotinic acetylcholine receptor alpha-7 [K04809]
* CACNA1B (133257852): voltage-dependent calcium channel N type alpha-1B [K04849]
* CACNA1C (133248333): voltage-dependent calcium channel L type alpha-1C [K04850]
* CACNA1D (133235310): voltage-dependent calcium channel L type alpha-1D [K04851]
* CACNA1S (133228225): voltage-dependent calcium channel L type alpha-1S [K04857]
* ITPR1 (133235182): inositol 1,4,5-triphosphate receptor type 1 [K04958]
* ITPR2 (133247993): inositol 1,4,5-triphosphate receptor type 2 [K04959]
* RYR1 (133230543): ryanodine receptor 1 [K04961]
* RYR2 (133240343): ryanodine receptor 2 [K04962]
* RYR3 (133256003): ryanodine receptor 3 [K04963]
* SLC6A3 (133233796): solute carrier family 6 (neurotransmitter transporter, dopamine) member 3 [K05036]
* TNFRSF1B (133227769): tumor necrosis factor receptor superfamily member 1B [K05141]
* GRIA2 (133228677): glutamate receptor 2 [K05198]
* GRIA3 (133243029): glutamate receptor 3 [K05199]
* GRIA4 (133261621): glutamate receptor 4 [K05200]
* GRIN2A (133238225): glutamate receptor ionotropic, NMDA 2A [K05209]
* GRIN2C (133232903): glutamate receptor ionotropic, NMDA 2C [K05211]
* GRIN2D (133230872): glutamate receptor ionotropic, NMDA 2D [K05212]
* IL6 (133245937): interleukin 6 [K05405]
* TBK1 (133247597): TANK-binding kinase 1 [K05410; EC 2.7.11.10]
* CSF1 (133244141): macrophage colony-stimulating factor 1 [K05453]
* PRNP (133259288): prion protein [K05634]
* PINK1 (133234138): PTEN induced putative kinase 1 [K05688; EC 2.7.11.1]
* ATP2A2 (133228403): P-type Ca2+ transporter type 2A [K05853; EC 7.2.2.10]
* ATP2A3 (133231945): P-type Ca2+ transporter type 2A [K05853; EC 7.2.2.10]
* ATP2A1 (133238432): P-type Ca2+ transporter type 2A [K05853; EC 7.2.2.10]
* PLCB3 (133241372): phosphatidylinositol phospholipase C, beta [K05858; EC 3.1.4.11]
* PLCB2 (133256051): phosphatidylinositol phospholipase C, beta [K05858; EC 3.1.4.11]
* PLCB1 (133258896): phosphatidylinositol phospholipase C, beta [K05858; EC 3.1.4.11]
* PLCB4 (133258898): phosphatidylinositol phospholipase C, beta [K05858; EC 3.1.4.11]
* VDAC1 (133251267): voltage-dependent anion channel protein 1 [K05862]
* SLC25A31 (133228630): solute carrier family 25 (mitochondrial adenine nucleotide translocator), member 4/5/6/31 [K05863]
* SLC25A4 (133239883): solute carrier family 25 (mitochondrial adenine nucleotide translocator), member 4/5/6/31 [K05863]
* SLC25A6 (133242189): solute carrier family 25 (mitochondrial adenine nucleotide translocator), member 4/5/6/31 [K05863]
* SLC25A5 (133242390): solute carrier family 25 (mitochondrial adenine nucleotide translocator), member 4/5/6/31 [K05863]
* PPID (133228668): peptidyl-prolyl isomerase D [K05864; EC 5.2.1.8]
* MFN2 (133227773): mitofusin 2 [K06030; EC 3.6.5.-]
* PPP3R2 (133253092): serine/threonine-protein phosphatase 2B regulatory subunit [K06268]
* PPP3R1 (133257231): serine/threonine-protein phosphatase 2B regulatory subunit [K06268]
* ADRM1 (133259441): 26S proteasome regulatory subunit N13 [K06691]
* MTOR (133227796): serine/threonine-protein kinase mTOR [K07203; EC 2.7.11.1]
* 133236780: tubulin beta [K07375]
* TUBB2A (133236784): tubulin beta [K07375]
* TUBB (133236932): tubulin beta [K07375]
* TUBB6 (133237671): tubulin beta [K07375]
* 133240301: tubulin beta [K07375]
* TUBB4A (133250794): tubulin beta [K07375]
* TUBB4B (133257831): tubulin beta [K07375]
* TUBB1 (133259468): tubulin beta [K07375]
* PRPH (133247433): peripherin [K07607]
* KRAS (133248006): GTPase KRas [K07827]
* NRAS (133243503): GTPase NRas [K07828]
* RAB1A (133257215): Ras-related protein Rab-1A [K07874]
* RAB5A (133252658): Ras-related protein Rab-5A [K07887]
* RAB8A (133250468): Ras-related protein Rab-8A [K07901]
* ULK2 (133232140): serine/threonine-protein kinase ULK2 [K08269; EC 2.7.11.1]
* ATG13 (133227038): autophagy-related protein 13 [K08331]
* PIK3R4 (133252296): phosphoinositide-3-kinase, regulatory subunit 4 [K08333; EC 2.7.11.1]
* BECN2 (133227416): beclin [K08334]
* BECN1 (133232484): beclin [K08334]
* HTRA2 (133256789): HtrA serine peptidase 2 [K08669; EC 3.4.21.108]
* HSD17B10 (133243377): 3-hydroxyacyl-CoA dehydrogenase / 3-hydroxy-2-methylbutyryl-CoA dehydrogenase [K08683; EC 1.1.1.35, 1.1.1.178]
* UBC (133228746): ubiquitin B/C [K08770]
* UBB (133231439): ubiquitin B/C [K08770]
* LRRK2 (133247524): leucine-rich repeat kinase 2 [K08844; EC 2.7.11.1]
* ARAF (133243257): A-Raf proto-oncogene serine/threonine-protein kinase [K08845; EC 2.7.11.1]
* ERN1 (133232644): serine/threonine-protein kinase/endoribonuclease IRE1 [K08852; EC 2.7.11.1, 3.1.26.-]
* EIF2AK3 (133257109): eukaryotic translation initiation factor 2-alpha kinase 3 [K08860; EC 2.7.11.1]
* XBP1 (133229036): X box-binding protein 1 [K09027]
* ATF6 (133237788): cyclic AMP-dependent transcription factor ATF-6 alpha [K09054]
* TRAP1 (133238186): heat shock protein 75 kDa, mitochondrial isoform X1 [K09488]
* HSPA5 (133256461): endoplasmic reticulum chaperone BiP [K09490; EC 5.6.1.10]
* KIF5A (133247633): kinesin family member 5 (plus-end-directed kinesin ATPase) [K10396; EC 5.6.1.3]
* KIF5B (133259120): kinesin family member 5 (plus-end-directed kinesin ATPase) [K10396; EC 5.6.1.3]
* KIF5C (133260230): kinesin family member 5 (plus-end-directed kinesin ATPase) [K10396; EC 5.6.1.3]
* KLC3 (133230770): kinesin light chain [K10407]
* KLC1 (133234648): kinesin light chain [K10407]
* KLC4 (133236288): kinesin light chain [K10407]
* KLC2 (133241484): kinesin light chain [K10407]
* DNAH14 (133227632): dynein axonemal heavy chain [K10408]
* DNAH10 (133228758): dynein axonemal heavy chain [K10408]
* DNAH2 (133231363): dynein axonemal heavy chain [K10408]
* DNAH17 (133231451): dynein axonemal heavy chain [K10408]
* DNAH9 (133232106): dynein axonemal heavy chain [K10408]
* DNAH5 (133233746): dynein axonemal heavy chain [K10408]
* DNAH12 (133235279): dynein axonemal heavy chain [K10408]
* DNAH1 (133235329): dynein axonemal heavy chain [K10408]
* DNAH8 (133236203): dynein axonemal heavy chain [K10408]
* DNAH3 (133238345): dynein axonemal heavy chain [K10408]
* DNAH11 (133245929): dynein axonemal heavy chain [K10408]
* DNAH6 (133257164): dynein axonemal heavy chain [K10408]
* DNAH7 (133261904): dynein axonemal heavy chain [K10408]
* DNAL1 (133254945): dynein axonemal light chain 1 [K10411]
* DCTN3 (133252944): dynactin 3 [K10425]
* DCTN4 (133251498): dynactin 4 [K10426]
* DCTN6 (133239956): dynactin 6 [K10428]
* UBE2G1 (133231960): ubiquitin-conjugating enzyme E2 G1 [K10575; EC 2.3.2.23]
* 133236587: vesicle-associated membrane protein-associated protein B [K10707]
* VAPB (133259477): vesicle-associated membrane protein-associated protein B [K10707]
* SEM1 (133235189): 26 proteasome complex subunit DSS1 [K10881]
* DNAI2 (133232926): dynein axonemal intermediate chain 2 [K11143]
* NDUFB11 (133243247): NADH dehydrogenase (ubiquinone) 1 beta subcomplex subunit 11 [K11351]
* NDUFA12 (133247241): NADH dehydrogenase (ubiquinone) 1 alpha subcomplex subunit 12 [K11352]
* NDUFA13 (133250338): NADH dehydrogenase (ubiquinone) 1 alpha subcomplex subunit 13 [K11353]
* TOMM40 (133230746): mitochondrial import receptor subunit TOM40 [K11518]
* TOMM40L (133238034): mitochondrial import receptor subunit TOM40 [K11518]
* DLG4 (133232040): discs large protein 4 [K11828]
* ATXN3 (133234502): ataxin-3 [K11863; EC 3.4.22.-]
* PTGS2 (133228103): prostaglandin-endoperoxide synthase 2 [K11987; EC 1.14.99.1]
* TANK (133259417): TRAF family member-associated NF-kappa-B activator [K12650]
* FUS (133238530): RNA-binding protein FUS [K13098]
* NOS1 (133228866): nitric-oxide synthase, brain [K13240; EC 1.14.13.39]
* NOS2 (133231844): nitric-oxide synthase, inducible [K13241; EC 1.14.13.39]
* VCP (133253286): transitional endoplasmic reticulum ATPase [K13525]
* BAK1 (133236113): Bcl-2 homologous antagonist/killer [K14021]
* VDAC2 (133240651): voltage-dependent anion channel protein 2 [K15040]
* 133247860: voltage-dependent anion channel protein 2 [K15040]
* VDAC3 (133240053): voltage-dependent anion channel protein 3 [K15041]
* PDYN (133259368): proenkephalin B (prodynorphin) [K15840]
* ACTR1A (133239340): centractin [K16575]
* ACTR1B (133256700): centractin [K16575]
* ACTR10 (133254760): actin-related protein 10 [K16576]
* RB1CC1 (133260418): RB1-inducible coiled-coil protein 1 [K17589]
* ZFYVE1 (133254926): zinc finger FYVE domain-containing protein 1 [K17603]
* ATG14 (133254741): beclin 1-associated autophagy-related key regulator [K17889]
* ATG2B (133234562): autophagy-related protein 2 [K17906]
* ATG2A (133241402): autophagy-related protein 2 [K17906]
* WIPI1 (133232980): autophagy-related protein 18 [K17908]
* WIPI2 (133238789): autophagy-related protein 18 [K17908]
* PRKCB (133238399): classical protein kinase C beta type [K19662; EC 2.7.11.13]
* PRKCG (133231035): classical protein kinase C gamma type [K19663; EC 2.7.11.13]
* AGER (133236466): receptor for advanced glycosylation end products [K19722]
* ATG101 (133247383): autophagy-related protein 101 [K19730]
* MCU (133240464): calcium uniporter protein, mitochondrial [K20858]
* MFN1 (133246717): mitofusin 1 [K21356; EC 3.6.5.-]
* ULK1 (133228714): serine/threonine-protein kinase ULK1 [K21357; EC 2.7.11.1]
* CYBB (133243489): NADPH oxidase 2 [K21421; EC 1.-.-.-]
* NOX4 (133241019): NADPH oxidase 4 [K21423; EC 1.6.3.-]
* FIG4 (133253845): phosphatidylinositol 3,5-bisphosphate 5-phosphatase [K22913; EC 3.1.3.-]
* TARDBP (133227801): TAR DNA-binding protein 43 [K23600]
* 133230579: guanine nucleotide exchange protein C9orf72 [K23609]
* C9orf72 (133252471): guanine nucleotide exchange protein C9orf72 [K23609]
* WDR41 (133255590): WD repeat-containing protein 41 [K23610]
* SMCR8 (133232167): guanine nucleotide exchange protein SMCR8 [K23611]
* ATXN2 (133228832): ataxin-2 [K23625]
* ATXN2L (133238431): ataxin-2 [K23625]
* SPTBN2 (133241507): spectrin beta, non-erythrocytic 2 [K23932]

This pathway is Pathways of neurodegeneration - multiple diseases - Bos javanicus (banteng).
KEGG pathway bjv05022
Class: Human Diseases > Neurodegenerative disease

Neurodegeneration is generally defined as progressive, irreversible loss of neurons, which may affect either the peripheral or central nervous system (CNS). Neurodegenerative diseases (NDs) include highly debilitating illnesses, such as Alzheimer (AD), Parkinson disease (PD), amyotrophic lateral sclerosis, Huntington disease, spinocerebellar ataxias, and prion diseases (PrD). The hallmark event, which is thought to be at the root of these diseases, is the progressive accumulation of misfolded protein aggregates. Major basic processes include abnormal protein dynamics due to deficiency of the ubiquitin-proteosome-autophagy system, oxidative stress and free radical formation, endoplasmic reticulum stress, mitochondrial dysfunction and (secondary) disruptions of axonal transport.
